Lipid metabolism > lipid trafficking > acyl-CoA-binding protein activities > acyl-CoA-binding protein (ACBP6)
Glycine max, MapMan bin assignment (MapMan store resource 533)

Identifier: 5.7.1.3
Parent bin: Lipid metabolism > lipid trafficking > acyl-CoA-binding protein activities

Genes assigned to this bin (2):
- glyma.09g214500
- LOC100500327 (uncharacterized LOC100500327)
